# Exopolysaccharide biosynthesis - Enterobacter intestinihominis
KEGG pathway eit00543
Organism: Enterobacter intestinihominis (Prokaryotes > Bacteria > Enterobacteria > Enterobacter)
Genes are placed on KEGG's reference pathway by orthology. The organism may not use every step.
Only part of this genome's gene assignments is listed here.
Class: Metabolism > Glycan biosynthesis and metabolism

Genes
* cysE (ACN6BD_00745): serine O-acetyltransferase [K00640; EC 2.3.1.30]
* wecA (ACN6BD_00780): UDP-GlcNAc:undecaprenyl-phosphate/decaprenyl-phosphate GlcNAc-1-phosphate transferase [K02851; EC 2.7.8.33, 2.7.8.35]
* wcaJ (ACN6BD_14170): undecaprenyl-phosphate glucose phosphotransferase [K03606; EC 2.7.8.31]
* wcaF (ACN6BD_14205): putative colanic acid biosynthesis acetyltransferase WcaF [K03818; EC 2.3.1.-]
* pgaC (ACN6BD_18695): poly-beta-1,6-N-acetyl-D-glucosamine synthase [K11936; EC 2.4.1.-]
